AGORA2 Lachnospiraceae nov ERR2230058: Vitamin B2 metabolism
Organism: Lachnospiraceae nov ERR2230058
3 reactions and 4 genes.
Reactions are grouped by the subsystem they have in other AGORA2 strains.

1. GTP diphosphokinase, EC 2.7.6.5
   ATP + GTP → AMP + Guanosine 3-diphosphate 5-triphosphate + H+  (cytoplasm)
   Genes: ERR2230058.contigs.RAST.CDS.1366 or ERR2230058.contigs.RAST.CDS.2402 or ERR2230058.contigs.RAST.CDS.1498

2. Riboflavin Kinase, EC 2.7.1.26
   ATP + Riboflavin → ADP + FMN + H+  (cytoplasm)
   Genes: ERR2230058.contigs.RAST.CDS.1201 and ERR2230058.contigs.RAST.CDS.1201

3. FMN Adenylyltransferase, EC 2.7.7.2
   ATP + FMN + H+ → FAD + Diphosphate  (cytoplasm)
   Genes: ERR2230058.contigs.RAST.CDS.1201 and ERR2230058.contigs.RAST.CDS.1201

Genes: ERR2230058.contigs.RAST.CDS.1201, ERR2230058.contigs.RAST.CDS.1366, ERR2230058.contigs.RAST.CDS.2402, ERR2230058.contigs.RAST.CDS.1498